Predicted complex CRM1-GCN1-GEA2-KAP123 and others
Organism: Saccharomyces cerevisiae S288C
Complex Portal accession: CPX-27477

Components:
1. RNA1 (Ran GTPase-activating protein 1, UniProt P11745)
2. CRM1 (Exportin-1, UniProt P30822)
3. GCN1 (eIF-2-alpha kinase activator GCN1, UniProt P33892)
4. GEA2 (ARF guanine-nucleotide exchange factor 2, UniProt P39993)
5. KAP123 (Importin subunit beta-4, UniProt P40069)

Evidence: machine learning method evidence used in automatic assertion (ECO:0008004)